Pathway: Glutathione metabolism - Drosophila yakuba
KEGG pathway dya00480
Organism: Drosophila yakuba (Eukaryotes > Animals > Insects > Diptera)
Projected from a reference pathway through KEGG orthologs, so not all of it need apply to this organism.
Class: Metabolism > Metabolism of other amino acids

## Glutathione biosynthesis, glutamate => glutathione (module M00118, complete in this genome)
Step 1: L-Glutamate => gamma-L-Glutamyl-L-cysteine. ATP + L-Glutamate + L-Cysteine <=> ADP + Orthophosphate + gamma-L-Glutamyl-L-cysteine (R00894, EC 6.3.2.2). Catalysed by glutamate---cysteine ligase catalytic subunit: Dyak_GE17482; glutamate---cysteine ligase regulatory subunit: Dyak_GE24018.
Step 2: gamma-L-Glutamyl-L-cysteine => Glutathione. ATP + gamma-L-Glutamyl-L-cysteine + Glycine <=> ADP + Orthophosphate + Glutathione (R00497, EC 6.3.2.3). Catalysed by glutathione synthase: Dyak_GE17697.

## Further reactions
* gamma-L-Glutamyl-L-cysteine => L-Cysteine + 5-Oxoproline. gamma-L-Glutamyl-L-cysteine <=> 5-Oxoproline + L-Cysteine (R02743, EC 4.3.2.9). Catalysed by gamma-glutamylcyclotransferase: Dyak_GE22074, Dyak_GE22075.
* 5-Oxoproline => L-Glutamate. ATP + 5-Oxoproline + 2 H2O <=> ADP + Orthophosphate + L-Glutamate (R00251, EC 3.5.2.9). Catalysed by 5-oxoprolinase (ATP-hydrolysing): Dyak_GE13992.
* Glutathione => Glutathione disulfide. Hydrogen peroxide + 2 Glutathione <=> Glutathione disulfide + 2 H2O (R00274, EC 1.11.1.9). Catalysed by glutathione peroxidase: Dyak_GE13862, Dyak_GE21358.
* Glutathione => Cys-Gly + L-Glutamate. Glutathione + H2O <=> Cys-Gly + L-Glutamate (R00494, EC 3.4.19.13). Catalysed by gamma-glutamyltranspeptidase / glutathione hydrolase / leukotriene-C4 hydrolase: Dyak_GE11521, Dyak_GE15517, Dyak_GE16728, Dyak_GE17630.
* Cys-Gly => Glycine + L-Cysteine. Cys-Gly + H2O <=> L-Cysteine + Glycine (R00899, EC 3.4.11.1, 3.4.11.2). Catalysed by leucyl aminopeptidase: Dyak_GE26302; aminopeptidase N: Dyak_GE10235, Dyak_GE10236, Dyak_GE10459, Dyak_GE10460, Dyak_GE10462, Dyak_GE10463, Dyak_GE11579, Dyak_GE15382, Dyak_GE17851, Dyak_GE23837; cytosol aminopeptidase: Dyak_GE11799, Dyak_GE11801, Dyak_GE12557, Dyak_GE20759, Dyak_GE20760, Dyak_GE21746, Dyak_GE21747.
* Glutathione disulfide <=> Glutathione. Pyrimidodiazepine + Glutathione disulfide + H2O <=> 6-Pyruvoyltetrahydropterin + 2 Glutathione (R03984, EC 1.5.4.1). Catalysed by pyrimidodiazepine synthase: Dyak_GE20749.
* Glutathione + L-Amino acid => (5-L-Glutamyl)-L-amino acid + Cys-Gly. Glutathione + L-Amino acid <=> Cys-Gly + (5-L-Glutamyl)-L-amino acid (R01262, EC 2.3.2.2). Catalysed by gamma-glutamyltranspeptidase / glutathione hydrolase / leukotriene-C4 hydrolase: Dyak_GE11521, Dyak_GE15517, Dyak_GE16728, Dyak_GE17630.
* (5-L-Glutamyl)-L-amino acid <=> 5-Oxoproline + L-Amino acid (R03749, EC 4.3.2.9). Catalysed by gamma-glutamylcyclotransferase: Dyak_GE22074, Dyak_GE22075.
* RX + Glutathione => R-S-Glutathione. RX + Glutathione <=> Halide + R-S-Glutathione (R03522, EC 2.5.1.18). Catalysed by glutathione S-transferase: Dyak_GE11420, Dyak_GE11955, Dyak_GstE2 (Dyak_GE11957), Dyak_GstE3 (Dyak_GE11958), Dyak_GE11960, Dyak_GE11961, Dyak_GE11962, Dyak_GE11963, Dyak_GE11964, Dyak_GE11965, Dyak_GE11966, Dyak_GE11975, Dyak_GE12529, Dyak_GE13914, Dyak_GE17075, Dyak_GE17163, Dyak_GE17164, Dyak_GE17886, Dyak_GE17903, Dyak_GE19257, Dyak_GE19294, Dyak_GE19295, Dyak_GE20748, Dyak_GE21296, Dyak_GE21298, Dyak_GstD1 (Dyak_GE24527), Dyak_GE24528, Dyak_GE24529, Dyak_GE25813, Dyak_GE26179, Dyak_GE26180, Dyak_GE26181, Dyak_GE26182; prostaglandin-H2 D-isomerase / glutathione transferase: Dyak_GE14214.
* R-S-Glutathione => R-S-Cysteinylglycine + L-Glutamate. R-S-Glutathione + H2O <=> R-S-Cysteinylglycine + L-Glutamate (R03916, EC 2.3.2.2). Catalysed by gamma-glutamyltranspeptidase / glutathione hydrolase / leukotriene-C4 hydrolase: Dyak_GE11521, Dyak_GE15517, Dyak_GE16728, Dyak_GE17630.
* R-S-Cysteinylglycine => S-Substituted L-cysteine + Glycine. R-S-Cysteinylglycine + H2O <=> S-Substituted L-cysteine + Glycine (R04951, EC 3.4.11.1, 3.4.11.2). Catalysed by leucyl aminopeptidase: Dyak_GE26302; aminopeptidase N: Dyak_GE10235, Dyak_GE10236, Dyak_GE10459, Dyak_GE10460, Dyak_GE10462, Dyak_GE10463, Dyak_GE11579, Dyak_GE15382, Dyak_GE17851, Dyak_GE23837; cytosol aminopeptidase: Dyak_GE11799, Dyak_GE11801, Dyak_GE12557, Dyak_GE20759, Dyak_GE20760, Dyak_GE21746, Dyak_GE21747.
* Glutathione <=> Cys-Gly + 5-Oxoproline (R11861, EC 4.3.2.7). Catalysed by glutathione-specific gamma-glutamylcyclotransferase: Dyak_GE10389, Dyak_GE17021.
* Glutathione => Glutathione disulfide. 2 Glutathione + ROOH <=> Glutathione disulfide + H2O + ROH (R12578, EC 1.11.1.27). Catalysed by peroxiredoxin 6: Dyak_GE14982.
* Spermidine => Spermine. S-Adenosylmethioninamine + Spermidine <=> 5'-Methylthioadenosine + Spermine (R02869, EC 2.5.1.22). Catalysed by spermine synthase: Dyak_GE20131.
* Tryparedoxin => Tryparedoxin disulfide. 2'-Deoxyribonucleoside diphosphate + Tryparedoxin disulfide + H2O <=> Ribonucleoside diphosphate + Tryparedoxin (R08363, EC 1.17.4.1). Catalysed by ribonucleoside-diphosphate reductase subunit M1: Dyak_GE26085; ribonucleoside-diphosphate reductase subunit M2: Dyak_GE13485.
* Trypanothione => Trypanothione disulfide. 2'-Deoxyribonucleoside diphosphate + Trypanothione disulfide + H2O <=> Ribonucleoside diphosphate + Trypanothione (R08364, EC 1.17.4.1). Catalysed by ribonucleoside-diphosphate reductase subunit M1: Dyak_GE26085; ribonucleoside-diphosphate reductase subunit M2: Dyak_GE13485.
* NADP+ => NADPH. Isocitrate + NADP+ <=> 2-Oxoglutarate + CO2 + NADPH + H+ (R00267, EC 1.1.1.42). Catalysed by isocitrate dehydrogenase: Dyak_GE21312.
* NADP+ => NADPH. 6-Phospho-D-gluconate + NADP+ <=> D-Ribulose 5-phosphate + CO2 + NADPH + H+ (R01528, EC 1.1.1.44). Catalysed by 6-phosphogluconate dehydrogenase: Dyak_Pgd (Dyak_GE16239).
* NADP+ => NADPH. beta-D-Glucose 6-phosphate + NADP+ <=> D-Glucono-1,5-lactone 6-phosphate + NADPH + H+ (R02736, EC 1.1.1.363, 1.1.1.49). Catalysed by glucose-6-phosphate 1-dehydrogenase: Dyak_Zw (Dyak_GE15864), Dyak_GE19513, Dyak_GE22705.
* L-Ornithine => Putrescine. L-Ornithine <=> Putrescine + CO2 (R00670, EC 4.1.1.17). Catalysed by ornithine decarboxylase: Dyak_GE19168, Dyak_GE19169.
* Putrescine => Spermidine. S-Adenosylmethioninamine + Putrescine <=> 5'-Methylthioadenosine + Spermidine (R01920, EC 2.5.1.16). Catalysed by spermidine synthase: Dyak_GE25970.
* Cadaverine => Aminopropylcadaverine. S-Adenosylmethioninamine + Cadaverine <=> 5'-Methylthioadenosine + Aminopropylcadaverine (R08359, EC 2.5.1.16). Catalysed by spermidine synthase: Dyak_GE25970.

## Modules complete in this genome
* Glutathione biosynthesis, glutamate => glutathione (M00118)
